A KEGG organism pathway
Organism: Solitalea canadensis (Prokaryotes > Bacteria > Bacteroidota > Solitalea)
Projected from a reference pathway through KEGG orthologs, so not all of it need apply to this organism.

Genes:
  Solca_0009: 16S ribosomal RNA [K01977]
  Solca_0034: 16S ribosomal RNA [K01977]
  Solca_0607: 16S ribosomal RNA [K01977]
  Solca_1221: 16S ribosomal RNA [K01977]
  Solca_0012: 23S ribosomal RNA [K01980]
  Solca_0037: 23S ribosomal RNA [K01980]
  Solca_0610: 23S ribosomal RNA [K01980]
  Solca_1224: 23S ribosomal RNA [K01980]
  Solca_0013: 5S ribosomal RNA [K01985]
  Solca_0038: 5S ribosomal RNA [K01985]
  Solca_0611: 5S ribosomal RNA [K01985]
  Solca_1225: 5S ribosomal RNA [K01985]
  Solca_0678: ribosomal protein S1 [K02945]
  Solca_3451: ribosomal protein S2 [K02967]
  Solca_3021: ribosomal protein S3, bacterial type [K02982]
  Solca_3001: ribosomal protein S4, bacterial/organelle type [K02986]
  Solca_3010: ribosomal protein S5, bacterial/organelle type [K02988]
  Solca_0336: ribosomal protein S6 [K02990]
  Solca_3035: ribosomal protein S7, bacterial/organelle [K02992]
  Solca_3013: ribosomal protein S8 [K02994]
  Solca_3450: ribosomal protein S9 [K02996]
  Solca_3033: ribosomal protein S10, bacterial/organelle [K02946]
  Solca_3002: 30S ribosomal protein S11 [K02948]
  Solca_3036: ribosomal protein S12, bacterial/organelle [K02950]
  Solca_3003: 30S ribosomal protein S13 [K02952]
  Solca_3014: ribosomal protein S14 [K02954]
  Solca_1807: ribosomal protein S15 [K02956]
  Solca_3911: ribosomal protein S16 [K02959]
  Solca_3018: 30S ribosomal protein S17 [K02961]
  Solca_0337: ribosomal protein S18 [K02963]
  Solca_3023: ribosomal protein S19, bacterial/organelle [K02965]
  Solca_0373: ribosomal protein S20 [K02968]
  Solca_0408: ribosomal protein S21 [K02970]
  Solca_0420: ribosomal protein L1 [K02863]
  Solca_3024: ribosomal protein L2, bacterial/organellar [K02886]
  Solca_3027: 50S ribosomal protein L3, bacterial [K02906]
  Solca_3026: 50S ribosomal protein L4, bacterial/organelle [K02926]
  Solca_3015: ribosomal protein L5 [K02931]
  Solca_3012: ribosomal protein L6, bacterial type [K02933]
  Solca_0338: ribosomal protein L9 [K02939]
  Solca_0421: ribosomal protein L10 [K02864]
  Solca_0419: 50S ribosomal protein L11 [K02867]
  Solca_0422: ribosomal protein L7/L12 [K02935]
  Solca_3449: ribosomal protein L13, bacterial type [K02871]
  Solca_3017: ribosomal protein L14, bacterial/organelle [K02874]
  Solca_3008: ribosomal protein L15, bacterial/organelle [K02876]
  Solca_3020: ribosomal protein L16, bacterial/organelle [K02878]
  Solca_2999: ribosomal protein L17 [K02879]
  Solca_3011: ribosomal protein L18, bacterial type [K02881]
  Solca_3905: ribosomal protein L19 [K02884]
  Solca_2036: ribosomal protein L20 [K02887]
  Solca_1234: ribosomal protein L21 [K02888]
  Solca_3022: ribosomal protein L22, bacterial type [K02890]
  Solca_3025: ribosomal protein L23 [K02892]
  Solca_3016: ribosomal protein L24, bacterial/organelle [K02895]
  Solca_3043: ribosomal protein L25, Ctc-form [K02897]
  Solca_1233: ribosomal protein L27 [K02899]
  Solca_2875: ribosomal protein L28 [K02902]
  Solca_3019: ribosomal protein L29 [K02904]
  Solca_3009: ribosomal protein L30, bacterial/organelle [K02907]
  Solca_0784: ribosomal protein L31 [K02909]
  Solca_3253: ribosomal protein L32 [K02911]
  Solca_2876: ribosomal protein L33 [K02913]
  Solca_2575: ribosomal protein L34, bacterial type [K02914]
  Solca_2037: ribosomal protein L35 [K02916]
  Solca_3004: ribosomal protein L36, bacterial type [K02919]

The pathway described above: Ribosome - Solitalea canadensis
KEGG pathway scn03010
Class: Genetic Information Processing > Translation
